Pathway: Folate biosynthesis - Bradyrhizobium diazoefficiens USDA 110
KEGG pathway bja00790
Organism: Bradyrhizobium diazoefficiens USDA 110 (Prokaryotes > Bacteria > Alphaproteobacteria > Bradyrhizobium)
Projected from a reference pathway through KEGG orthologs, so not all of it need apply to this organism.
Class: Metabolism > Metabolism of cofactors and vitamins

[Tetrahydrofolate biosynthesis, GTP => THF (module M00126, complete in this genome)]
(1) GTP => Formamidopyrimidine nucleoside triphosphate. GTP + H2O <=> Formamidopyrimidine nucleoside triphosphate (R00428, EC 3.5.4.16). Catalysed by GTP cyclohydrolase IA: folE (bll5522).
(2) Formamidopyrimidine nucleoside triphosphate => 2,5-Diaminopyrimidine nucleoside triphosphate. Formamidopyrimidine nucleoside triphosphate + H2O <=> 2,5-Diaminopyrimidine nucleoside triphosphate + Formate (R05046, EC 3.5.4.16). Catalysed by GTP cyclohydrolase IA: folE.
(3) 2,5-Diaminopyrimidine nucleoside triphosphate <=> 2,5-Diamino-6-(5'-triphosphoryl-3',4'-trihydroxy-2'-oxopentyl)-amino-4-oxopyrimidine (R05048, EC 3.5.4.16). Catalysed by GTP cyclohydrolase IA: folE.
(4) 2,5-Diamino-6-(5'-triphosphoryl-3',4'-trihydroxy-2'-oxopentyl)-amino-4-oxopyrimidine => 7,8-Dihydroneopterin 3'-triphosphate. 7,8-Dihydroneopterin 3'-triphosphate + H2O <=> 2,5-Diamino-6-(5'-triphosphoryl-3',4'-trihydroxy-2'-oxopentyl)-amino-4-oxopyrimidine (R04639, EC 3.5.4.16). Catalysed by GTP cyclohydrolase IA: folE.
(5) 7,8-Dihydroneopterin 3'-triphosphate => Dihydroneopterin phosphate. Reaction R04638. No gene is listed for this step.
(6) Dihydroneopterin phosphate => 7,8-Dihydroneopterin. Reaction R04621. No gene is listed for this step.
Alternative to steps 5-6: 7,8-Dihydroneopterin 3'-triphosphate => 7,8-Dihydroneopterin. 7,8-Dihydroneopterin 3'-triphosphate + 3 H2O <=> 7,8-Dihydroneopterin + 3 Orthophosphate (R04620, EC 3.1.3.1). Catalysed by alkaline phosphatase D: blr0534.
(7) 7,8-Dihydroneopterin => 6-(Hydroxymethyl)-7,8-dihydropterin. 7,8-Dihydroneopterin <=> Glycolaldehyde + 6-(Hydroxymethyl)-7,8-dihydropterin (R03504, EC 4.1.2.25). Catalysed by 7,8-dihydroneopterin aldolase/epimerase/oxygenase: bll3058.
(8) 6-(Hydroxymethyl)-7,8-dihydropterin => 6-Hydroxymethyl-7,8-dihydropterin diphosphate. ATP + 6-(Hydroxymethyl)-7,8-dihydropterin <=> AMP + 6-Hydroxymethyl-7,8-dihydropterin diphosphate (R03503, EC 2.7.6.3). Catalysed by 2-amino-4-hydroxy-6-hydroxymethyldihydropteridine diphosphokinase: folK (bll3057).
(9) From the product of step 7: 6-(Hydroxymethyl)-7,8-dihydropterin => Dihydropteroate. 6-(Hydroxymethyl)-7,8-dihydropterin + 4-Aminobenzoate <=> Dihydropteroate + H2O (R03066, EC 2.5.1.15). Catalysed by dihydropteroate synthase: bll3059.
(10) From the product of step 8: 6-Hydroxymethyl-7,8-dihydropterin diphosphate => Dihydropteroate. 6-Hydroxymethyl-7,8-dihydropterin diphosphate + 4-Aminobenzoate <=> Diphosphate + Dihydropteroate (R03067, EC 2.5.1.15). Catalysed by dihydropteroate synthase: bll3059.
(11) Dihydropteroate => Dihydrofolate. ATP + Dihydropteroate + L-Glutamate <=> ADP + Orthophosphate + Dihydrofolate (R02237, EC 6.3.2.12, 6.3.2.17). Catalysed by dihydrofolate synthase / folylpolyglutamate synthase: folC (blr0748).
(12) Dihydrofolate <=> Tetrahydrofolate. Tetrahydrofolate + NAD+ <=> Dihydrofolate + NADH + H+ (R00936, EC 1.5.1.3). Catalysed by dihydrofolate reductase: folA (bll6510). Alternatively: Tetrahydrofolate + NADP+ <=> Dihydrofolate + NADPH + H+ (R00939, EC 1.5.1.3). Catalysed by dihydrofolate reductase: folA.

[PreQ1 biosynthesis, GTP => 7-Aminomethyl-7-deazaguanine (module M00988, complete in this genome)]
(1) GTP => Formamidopyrimidine nucleoside triphosphate. Reaction R00428 (folE), as in step 1 of module M00126.
(2) Formamidopyrimidine nucleoside triphosphate => 2,5-Diaminopyrimidine nucleoside triphosphate. Reaction R05046 (folE), as in step 2 of module M00126.
(3) 2,5-Diaminopyrimidine nucleoside triphosphate => 2,5-Diamino-6-(5'-triphosphoryl-3',4'-trihydroxy-2'-oxopentyl)-amino-4-oxopyrimidine. Reaction R05048 (folE), as in step 3 of module M00126.
(4) 2,5-Diamino-6-(5'-triphosphoryl-3',4'-trihydroxy-2'-oxopentyl)-amino-4-oxopyrimidine => 7,8-Dihydroneopterin 3'-triphosphate. Reaction R04639 (folE), as in step 4 of module M00126.
(5) 7,8-Dihydroneopterin 3'-triphosphate => 6-Carboxy-5,6,7,8-tetrahydropterin. 7,8-Dihydroneopterin 3'-triphosphate + H2O <=> 6-Carboxy-5,6,7,8-tetrahydropterin + Acetaldehyde + Triphosphate (R09959, EC 4.1.2.50). Catalysed by 6-pyruvoyltetrahydropterin/6-carboxytetrahydropterin synthase: bll2482.
(6) 6-Carboxy-5,6,7,8-tetrahydropterin => 7-Carboxy-7-carbaguanine. 6-Carboxy-5,6,7,8-tetrahydropterin <=> 7-Carboxy-7-carbaguanine + Ammonia (R10002, EC 4.3.99.3). Catalysed by 7-carboxy-7-deazaguanine synthase: bll2483.
(7) 7-Carboxy-7-carbaguanine => 7-Cyano-7-carbaguanine. 2 ATP + Ammonia + 7-Carboxy-7-carbaguanine <=> 2 AMP + 2 Diphosphate + 7-Cyano-7-carbaguanine (R09978, EC 6.3.4.20). Catalysed by 7-cyano-7-deazaguanine synthase: blr4495.
(8) 7-Cyano-7-carbaguanine => 7-Aminomethyl-7-carbaguanine. 7-Aminomethyl-7-carbaguanine + 2 NADP+ <=> 7-Cyano-7-carbaguanine + 2 NADPH + 2 H+ (R07605, EC 1.7.1.13). Catalysed by 7-cyano-7-deazaguanine reductase: blr4796.

[Molybdenum cofactor biosynthesis, GTP => molybdenum cofactor (module M00880, complete in this genome)]
(1) GTP => (8S)-3',8-Cyclo-7,8-dihydroguanosine 5'-triphosphate. GTP + S-Adenosyl-L-methionine + Reduced acceptor <=> (8S)-3',8-Cyclo-7,8-dihydroguanosine 5'-triphosphate + 5'-Deoxyadenosine + L-Methionine + Acceptor (R09394, EC 4.1.99.22). Catalysed by GTP 3',8-cyclase: moaA (bll3752).
(2) (8S)-3',8-Cyclo-7,8-dihydroguanosine 5'-triphosphate => Precursor Z. (8S)-3',8-Cyclo-7,8-dihydroguanosine 5'-triphosphate + H2O <=> Precursor Z + Diphosphate (R11372, EC 4.6.1.17). Catalysed by cyclic pyranopterin monophosphate synthase: moaC (blr4811).
(3) Precursor Z => Molybdopterin. Precursor Z + 2 Thiocarboxy-[sulfur-carrier protein] <=> Molybdopterin + 2 Sulfur-carrier protein (R09395, EC 2.8.1.12). Catalysed by molybdopterin synthase catalytic subunit: moaE (blr7473).
(4) Molybdopterin => Adenylated molybdopterin. ATP + Molybdopterin <=> Diphosphate + Adenylated molybdopterin (R09726, EC 2.7.7.75). Catalysed by molybdopterin adenylyltransferase: moeB (blr2511).
(5) Adenylated molybdopterin => Molybdoenzyme molybdenum cofactor. Adenylated molybdopterin + Molybdate <=> Molybdoenzyme molybdenum cofactor + AMP + H2O (R09735, EC 2.10.1.1). Catalysed by molybdopterin molybdotransferase: moeA (blr4825), moeA (blr2312), blr2308.

[Further reactions]
GTP => 2,5-Diamino-6-(5-phospho-D-ribosylamino)pyrimidin-4(3H)-one. GTP + 4 H2O <=> Formate + 2,5-Diamino-6-(5-phospho-D-ribosylamino)pyrimidin-4(3H)-one + 2 Orthophosphate (R00425, EC 3.5.4.25). Catalysed by 3,4-dihydroxy 2-butanone 4-phosphate synthase / GTP cyclohydrolase II: ribA (blr2615).
7,8-Dihydroneopterin 3'-triphosphate => 6-Pyruvoyltetrahydropterin. 7,8-Dihydroneopterin 3'-triphosphate <=> 6-Pyruvoyltetrahydropterin + Triphosphate (R04286, EC 4.2.3.12). Catalysed by 6-pyruvoyltetrahydropterin/6-carboxytetrahydropterin synthase: bll2482.
7,8-Dihydroneopterin => 7,8-Dihydroxanthopterin. 7,8-Dihydroneopterin + Oxygen <=> 7,8-Dihydroxanthopterin + Formate + Glycolaldehyde (R11037, EC 1.13.11.81). Catalysed by 7,8-dihydroneopterin aldolase/epimerase/oxygenase: bll3058.
7,8-Dihydroneopterin <=> 7,8-Dihydromonapterin (R11073, EC 5.1.99.8). Catalysed by 7,8-dihydroneopterin aldolase/epimerase/oxygenase: bll3058.
4-(beta-D-Ribofuranosyl)aniline 5'-phosphate + 6-Hydroxymethyl-7,8-dihydropterin diphosphate => N-[(7,8-Dihydropterin-6-yl)methyl]-4-(beta-D-ribofuranosyl)aniline 5'-phosphate. 6-Hydroxymethyl-7,8-dihydropterin diphosphate + 4-(beta-D-Ribofuranosyl)aniline 5'-phosphate <=> N-[(7,8-Dihydropterin-6-yl)methyl]-4-(beta-D-ribofuranosyl)aniline 5'-phosphate + Diphosphate (R10339, EC 2.5.1.105). Catalysed by 7,8-dihydropterin-6-yl-methyl-4-(beta-D-ribofuranosyl)aminobenzene 5'-phosphate synthase: bll2990.
Dihydrofolate <=> Folate. Dihydrofolate + NAD+ <=> Folate + NADH + H+ (R02235, EC 1.5.1.3). Catalysed by dihydrofolate reductase: folA.
Folate => Tetrahydrofolate. Tetrahydrofolate + 2 NAD+ <=> Folate + 2 NADH + 2 H+ (R00937, EC 1.5.1.3). Catalysed by dihydrofolate reductase: folA.
Tetrahydrofolate <=> THF-L-glutamate. ATP + Tetrahydrofolate + L-Glutamate <=> ADP + Orthophosphate + THF-L-glutamate (R00942, EC 6.3.2.17). Catalysed by dihydrofolate synthase / folylpolyglutamate synthase: folC.
Folate => Tetrahydrofolate. Tetrahydrofolate + 2 NADP+ <=> Folate + 2 NADPH + 2 H+ (R00940, EC 1.5.1.3). Catalysed by dihydrofolate reductase: folA.
Dihydrofolate <=> Folate. Dihydrofolate + NADP+ <=> Folate + NADPH + H+ (R02236, EC 1.5.1.3). Catalysed by dihydrofolate reductase: folA.
4a-Hydroxytetrahydrobiopterin => Dihydrobiopterin. 4a-Hydroxytetrahydrobiopterin <=> Dihydrobiopterin + H2O (R04734, EC 4.2.1.96). Catalysed by 4a-hydroxytetrahydrobiopterin dehydratase: bll0532.
7,8-Dihydrobiopterin => Tetrahydrobiopterin. Tetrahydrobiopterin + NADP+ <=> 7,8-Dihydrobiopterin + NADPH + H+ (R11765, EC 1.5.1.3). Catalysed by dihydrofolate reductase: folA.
Molybdoenzyme molybdenum cofactor => Guanylyl molybdenum cofactor. Molybdoenzyme molybdenum cofactor + GTP <=> Guanylyl molybdenum cofactor + Diphosphate (R11581, EC 2.7.7.77). Catalysed by molybdenum cofactor guanylyltransferase: mobA (bll2309).
Molybdoenzyme molybdenum cofactor => Cytidylyl molybdenum cofactor. Molybdoenzyme molybdenum cofactor + CTP <=> Cytidylyl molybdenum cofactor + Diphosphate (R11582, EC 2.7.7.76). Catalysed by molybdenum cofactor cytidylyltransferase: bll5659.
Chorismate => 4-Amino-4-deoxychorismate. Chorismate + L-Glutamine <=> 4-Amino-4-deoxychorismate + L-Glutamate (R01716, EC 2.6.1.85). Catalysed by para-aminobenzoate synthetase component II: pabA (bll2091); para-aminobenzoate synthetase component I: pabB (bll2092).
THF-polyglutamate <=> THF-polyglutamate. ATP + THF-polyglutamate(n) + L-Glutamate <=> ADP + Orthophosphate + THF-polyglutamate(n+1) (R04241, EC 6.3.2.17). Catalysed by dihydrofolate synthase / folylpolyglutamate synthase: folC.

[Modules complete in this genome]
Tetrahydrofolate biosynthesis, GTP => THF (M00126)
Molybdenum cofactor biosynthesis, GTP => molybdenum cofactor (M00880)
PreQ1 biosynthesis, GTP => 7-Aminomethyl-7-deazaguanine (M00988)
